Pathway: Ubiquinone and other terpenoid-quinone biosynthesis - Arachis ipaensis
KEGG pathway aip00130
Organism: Arachis ipaensis (Eukaryotes > Plants > Eudicots > Pea family)
Projected from a reference pathway through KEGG orthologs, so not all of it need apply to this organism.
Class: Metabolism > Metabolism of cofactors and vitamins

## Tocopherol/tocotorienol biosynthesis, homogentisate + phytyl/geranylgeranyl-PP => tocopherol/tocotorienol (module M00112, complete in this genome)
1. Phytyl diphosphate + Homogentisate => 2-Methyl-6-phytylquinol. Phytyl diphosphate + Homogentisate <=> 2-Methyl-6-phytylquinol + Diphosphate + CO2 (R07500, EC 2.5.1.115). Catalysed by homogentisate phytyltransferase / homogentisate geranylgeranyltransferase: 107646191, 107613081, 107613594, 107614303, 107611433, 107614405, HPT1 (107642500), 107624847, 110266040, 107646183, 107611439.
2. 2-Methyl-6-phytylquinol => 2,3-Dimethyl-5-phytylquinol. 2-Methyl-6-phytylquinol + S-Adenosyl-L-methionine <=> 2,3-Dimethyl-5-phytylquinol + S-Adenosyl-L-homocysteine (R07501, EC 2.1.1.295). Catalysed by MPBQ/MSBQ methyltransferase: APG1 (107624907).
3. 2,3-Dimethyl-5-phytylquinol <=> gamma-Tocopherol (R07502, EC 5.5.1.24). Catalysed by tocopherol cyclase: 107623139.
4. gamma-Tocopherol => alpha-Tocopherol. S-Adenosyl-L-methionine + gamma-Tocopherol <=> S-Adenosyl-L-homocysteine + alpha-Tocopherol (R07236, EC 2.1.1.95). Catalysed by tocopherol O-methyltransferase: 107643212, 107643213.
5. From the product of step 1: 2-Methyl-6-phytylquinol <=> delta-Tocopherol (R07503, EC 5.5.1.24). Catalysed by tocopherol cyclase: 107623139.
6. delta-Tocopherol => beta-Tocopherol. delta-Tocopherol + S-Adenosyl-L-methionine <=> beta-Tocopherol + S-Adenosyl-L-homocysteine (R07504, EC 2.1.1.95). Catalysed by tocopherol O-methyltransferase: 107643212, 107643213.
7. From the substrate of step 1: Geranylgeranyl diphosphate + Homogentisate => 6-Geranylgeranyl-2-methylbenzene-1,4-diol. Geranylgeranyl diphosphate + Homogentisate <=> Diphosphate + 6-Geranylgeranyl-2-methylbenzene-1,4-diol + CO2 (R10708, EC 2.5.1.116). Catalysed by homogentisate phytyltransferase / homogentisate geranylgeranyltransferase: 107646191, 107613081, 107613594, 107614303, 107611433, 107614405, HPT1, 107624847, 110266040, 107646183, 107611439.
8. 6-Geranylgeranyl-2-methylbenzene-1,4-diol => 6-Geranylgeranyl-2,3-dimethylbenzene-1,4-diol. S-Adenosyl-L-methionine + 6-Geranylgeranyl-2-methylbenzene-1,4-diol <=> S-Adenosyl-L-homocysteine + 6-Geranylgeranyl-2,3-dimethylbenzene-1,4-diol (R10710, EC 2.1.1.295). Catalysed by MPBQ/MSBQ methyltransferase: APG1.
9. 6-Geranylgeranyl-2,3-dimethylbenzene-1,4-diol => gamma-Tocotrienol. gamma-Tocotrienol <=> 6-Geranylgeranyl-2,3-dimethylbenzene-1,4-diol (R10624, EC 5.5.1.24). Catalysed by tocopherol cyclase: 107623139.
10. gamma-Tocotrienol => alpha-Tocotrienol. S-Adenosyl-L-methionine + gamma-Tocotrienol <=> S-Adenosyl-L-homocysteine + alpha-Tocotrienol (R10491, EC 2.1.1.95). Catalysed by tocopherol O-methyltransferase: 107643212, 107643213.
11. From the product of step 7: 6-Geranylgeranyl-2-methylbenzene-1,4-diol => delta-Tocotrienol. delta-Tocotrienol <=> 6-Geranylgeranyl-2-methylbenzene-1,4-diol (R10623, EC 5.5.1.24). Catalysed by tocopherol cyclase: 107623139.
12. delta-Tocotrienol => beta-Tocotrienol. S-Adenosyl-L-methionine + delta-Tocotrienol <=> S-Adenosyl-L-homocysteine + beta-Tocotrienol (R10492, EC 2.1.1.95). Catalysed by tocopherol O-methyltransferase: 107643212, 107643213.

## Phylloquinone biosynthesis, chorismate (+ phytyl-PP) => phylloquinol (module M00932, complete in this genome)
1. Chorismate <=> Isochorismate (R01717, EC 5.4.4.2). Catalysed by menaquinone-specific isochorismate synthase: 107625586, 107639513; isochorismate synthase / 2-succinyl-5-enolpyruvyl-6-hydroxy-3-cyclohexene-1-carboxylate synthase / 2-succinyl-6-hydroxy-2,4-cyclohexadiene-1-carboxylate synthase / o-succinylbenzoate synthase: PHYLLO (107628739).
2. Isochorismate => 2-Succinyl-5-enolpyruvyl-6-hydroxy-3-cyclohexene-1-carboxylate. Isochorismate + 2-Oxoglutarate <=> 2-Succinyl-5-enolpyruvyl-6-hydroxy-3-cyclohexene-1-carboxylate + CO2 (R08165, EC 2.2.1.9). Catalysed by isochorismate synthase / 2-succinyl-5-enolpyruvyl-6-hydroxy-3-cyclohexene-1-carboxylate synthase / 2-succinyl-6-hydroxy-2,4-cyclohexadiene-1-carboxylate synthase / o-succinylbenzoate synthase: PHYLLO.
3. 2-Succinyl-5-enolpyruvyl-6-hydroxy-3-cyclohexene-1-carboxylate => (1R,6R)-6-Hydroxy-2-succinylcyclohexa-2,4-diene-1-carboxylate. 2-Succinyl-5-enolpyruvyl-6-hydroxy-3-cyclohexene-1-carboxylate <=> (1R,6R)-6-Hydroxy-2-succinylcyclohexa-2,4-diene-1-carboxylate + Pyruvate (R08166, EC 4.2.99.20). Catalysed by isochorismate synthase / 2-succinyl-5-enolpyruvyl-6-hydroxy-3-cyclohexene-1-carboxylate synthase / 2-succinyl-6-hydroxy-2,4-cyclohexadiene-1-carboxylate synthase / o-succinylbenzoate synthase: PHYLLO.
4. (1R,6R)-6-Hydroxy-2-succinylcyclohexa-2,4-diene-1-carboxylate => 2-Succinylbenzoate. 2-Succinylbenzoate + H2O <=> (1R,6R)-6-Hydroxy-2-succinylcyclohexa-2,4-diene-1-carboxylate (R04031, EC 4.2.1.113). Catalysed by isochorismate synthase / 2-succinyl-5-enolpyruvyl-6-hydroxy-3-cyclohexene-1-carboxylate synthase / 2-succinyl-6-hydroxy-2,4-cyclohexadiene-1-carboxylate synthase / o-succinylbenzoate synthase: PHYLLO.
5. 2-Succinylbenzoate => 2-Succinylbenzoyl-CoA. ATP + 2-Succinylbenzoate + CoA <=> AMP + Diphosphate + 2-Succinylbenzoyl-CoA (R04030, EC 6.2.1.26). Catalysed by o-succinylbenzoate---CoA ligase: AAE14 (107638847).
6. 2-Succinylbenzoyl-CoA <=> 1,4-Dihydroxy-2-naphthoyl-CoA. 2-Succinylbenzoyl-CoA <=> 1,4-Dihydroxy-2-naphthoyl-CoA + H2O (R07263, EC 4.1.3.36). Catalysed by naphthoate synthase: 107608279, ECHID (107631326), 107620643.
7. 1,4-Dihydroxy-2-naphthoyl-CoA => 1,4-Dihydroxy-2-naphthoate. 1,4-Dihydroxy-2-naphthoyl-CoA + H2O <=> 1,4-Dihydroxy-2-naphthoate + CoA (R07262, EC 3.1.2.28). Catalysed by 1,4-dihydroxy-2-naphthoyl-CoA hydrolase: 107635345, 107630573.
8. 1,4-Dihydroxy-2-naphthoate => 2-Carboxy-1,4-naphthoquinone. Reaction R12254. No gene is listed for this step.
9. 2-Carboxy-1,4-naphthoquinone + Phytyl diphosphate => 2-Phytyl-1,4-naphthoquinone. Phytyl diphosphate + 2-Carboxy-1,4-naphthoquinone <=> 2-Phytyl-1,4-naphthoquinone + Diphosphate + CO2 (R12255, EC 2.5.1.130). Catalysed by 2-carboxy-1,4-naphthoquinone phytyltransferase: ABC4 (107631655).
10. 2-Phytyl-1,4-naphthoquinone => Demethylphylloquinol. 2-Phytyl-1,4-naphthoquinone + NADPH + H+ <=> Demethylphylloquinol + NADP+ (R11061, EC 1.6.5.12). Catalysed by demethylphylloquinone reductase: NDC1 (107630920).
11. Demethylphylloquinol => Phylloquinol. Demethylphylloquinol + S-Adenosyl-L-methionine <=> Phylloquinol + S-Adenosyl-L-homocysteine (R04994, EC 2.1.1.329). Catalysed by demethylphylloquinol methyltransferase: MENG (107643333).

## Plastoquinone biosynthesis, homogentisate + solanesyl-PP => plastoquinol (module M00933, complete in this genome)
1. Homogentisate + all-trans-Nonaprenyl diphosphate => 2-Methyl-6-solanyl-1,4-benzoquinol. Homogentisate + all-trans-Nonaprenyl diphosphate <=> 2-Methyl-6-solanyl-1,4-benzoquinol + Diphosphate + CO2 (R08782, EC 2.5.1.117). Catalysed by homogentisate solanesyltransferase: 107638265, 107643163, 107640277.
2. 2-Methyl-6-solanyl-1,4-benzoquinol => Plastoquinol-9. S-Adenosyl-L-methionine + 2-Methyl-6-solanyl-1,4-benzoquinol <=> S-Adenosyl-L-homocysteine + Plastoquinol-9 (R10709, EC 2.1.1.295). Catalysed by MPBQ/MSBQ methyltransferase: APG1.

## Ubiquinone biosynthesis, eukaryotes, 4-hydroxybenzoate + polyprenyl-PP => ubiquinone (module M00128, partly present)
1. 4-Hydroxybenzoate + all-trans-Polyprenyl diphosphate => 4-Hydroxy-3-polyprenylbenzoate. all-trans-Polyprenyl diphosphate + 4-Hydroxybenzoate <=> 4-Hydroxy-3-polyprenylbenzoate + Diphosphate (R05000, EC 2.5.1.39). Catalysed by 4-hydroxybenzoate polyprenyltransferase: 107624256, 107639731, 107647254.
2. 4-Hydroxy-3-polyprenylbenzoate => 3,4-Dihydroxy-5-polyprenylbenzoate. 4-Hydroxy-3-polyprenylbenzoate + 2 Reduced [2Fe-2S] ferredoxin + Oxygen + 2 H+ <=> 3,4-Dihydroxy-5-polyprenylbenzoate + 2 Oxidized [2Fe-2S] ferredoxin + H2O (R08770, EC 1.14.15.45). Catalysed by 4-hydroxy-3-polyprenylbenzoate 5-hydroxylase / 2-methoxy-6-polyprenylphenol 4-hydroxylase: 107639614, 107639529.
3. 3,4-Dihydroxy-5-polyprenylbenzoate => 3-Methoxy-4-hydroxy-5-polyprenylbenzoate. 3,4-Dihydroxy-5-polyprenylbenzoate + S-Adenosyl-L-methionine <=> 3-Methoxy-4-hydroxy-5-polyprenylbenzoate + S-Adenosyl-L-homocysteine (R08771, EC 2.1.1.114). Catalysed by polyprenyldihydroxybenzoate methyltransferase / 3-demethylubiquinol 3-O-methyltransferase: COQ3 (107608552).
4. 3-Methoxy-4-hydroxy-5-polyprenylbenzoate => 2-Polyprenyl-6-methoxyphenol. 3-Methoxy-4-hydroxy-5-polyprenylbenzoate <=> 2-Polyprenyl-6-methoxyphenol + CO2 (R08772, EC 4.1.1.130). Catalysed by 4-hydroxy-3-methoxy-5-polyprenylbenzoate decarboxylase: 107622544.
5. 2-Polyprenyl-6-methoxyphenol => 2-Methoxy-6-all-trans-polyprenyl-1,4-benzoquinol. 2-Polyprenyl-6-methoxyphenol + 2 Reduced [2Fe-2S] ferredoxin + Oxygen + 2 H+ <=> 2-Methoxy-6-all-trans-polyprenyl-1,4-benzoquinol + 2 Oxidized [2Fe-2S] ferredoxin + H2O (R13426, EC 1.14.15.46). Catalysed by 4-hydroxy-3-polyprenylbenzoate 5-hydroxylase / 2-methoxy-6-polyprenylphenol 4-hydroxylase: 107639614, 107639529.
6. 2-Methoxy-6-all-trans-polyprenyl-1,4-benzoquinol => 5-Methoxy-2-methyl-3-(all-trans-polyprenyl)benzene-1,4-diol. S-Adenosyl-L-methionine + 2-Methoxy-6-all-trans-polyprenyl-1,4-benzoquinol <=> S-Adenosyl-L-homocysteine + 5-Methoxy-2-methyl-3-(all-trans-polyprenyl)benzene-1,4-diol (R09737, EC 2.1.1.201). Catalysed by 2-methoxy-6-polyprenyl-1,4-benzoquinol methylase: 107618882.
7. 5-Methoxy-2-methyl-3-(all-trans-polyprenyl)benzene-1,4-diol <=> 2-Polyprenyl-3-methyl-6-methoxy-1,4-benzoquinone. Reaction R13456. No gene is listed for this step.
8. 2-Polyprenyl-3-methyl-6-methoxy-1,4-benzoquinone => 2-Polyprenyl-3-methyl-5-hydroxy-6-methoxy-1,4-benzoquinone. Reaction R13408. No gene is listed for this step.
9. 2-Polyprenyl-3-methyl-5-hydroxy-6-methoxy-1,4-benzoquinone <=> Ubiquinone. 2-Polyprenyl-3-methyl-5-hydroxy-6-methoxy-1,4-benzoquinone + S-Adenosyl-L-methionine <=> Ubiquinone + S-Adenosyl-L-homocysteine (R08781, EC 2.1.1.64). Catalysed by polyprenyldihydroxybenzoate methyltransferase / 3-demethylubiquinol 3-O-methyltransferase: COQ3.

## Further reactions
* Phylloquinone => Phylloquinol. Phylloquinone + NADH + H+ <=> Phylloquinol + NAD+ (R03816, EC 1.6.5.2). Catalysed by NAD(P)H dehydrogenase (quinone): 107628918, 107632818, 107630120, 107630121, 107642849, 107621623, 107624407, 107614032, 107641812, 107626244, 107609530, 110265650.
* Menaquinone => Menaquinol. Menaquinone + H+ + NADH <=> Menaquinol + NAD+ (R02964, EC 1.6.5.2). Catalysed by NAD(P)H dehydrogenase (quinone): 107628918, 107632818, 107630120, 107630121, 107642849, 107621623, 107624407, 107614032, 107641812, 107626244, 107609530, 110265650.
* L-Tyrosine => 3-(4-Hydroxyphenyl)pyruvate. L-Tyrosine + 2-Oxoglutarate <=> 3-(4-Hydroxyphenyl)pyruvate + L-Glutamate (R00734, EC 2.6.1.5). Catalysed by tyrosine aminotransferase: 107613484, 107630223, 107613564, 107629831.
* 3-(4-Hydroxyphenyl)pyruvate => Homogentisate. 3-(4-Hydroxyphenyl)pyruvate + Oxygen <=> Homogentisate + CO2 (R02521, EC 1.13.11.27). Catalysed by 4-hydroxyphenylpyruvate dioxygenase: PDS1 (107606483).
* 4-Coumarate => p-Coumaroyl-CoA. ATP + 4-Coumarate + CoA <=> AMP + Diphosphate + p-Coumaroyl-CoA (R01616, EC 6.2.1.12). Catalysed by 4-coumarate--CoA ligase: 107623143, 107642252, 107642381, 4CL1 (107638370), ACOS5 (107616407), 107632460, 107632457, 107632209, 107629260, 107643184, 107642241, 107613973.
* 2-Hexaprenyl-3-methyl-5-hydroxy-6-methoxy-1,4-benzoquinone => Ubiquinone. 2-Hexaprenyl-3-methyl-5-hydroxy-6-methoxy-1,4-benzoquinone + S-Adenosyl-L-methionine <=> Ubiquinone-6 + S-Adenosyl-L-homocysteine (R02175, EC 2.1.1.64). Catalysed by polyprenyldihydroxybenzoate methyltransferase / 3-demethylubiquinol 3-O-methyltransferase: COQ3.
* trans-Cinnamate => 4-Coumarate. trans-Cinnamate + [Reduced NADPH---hemoprotein reductase] + Oxygen <=> 4-Coumarate + [Oxidized NADPH---hemoprotein reductase] + H2O (R02253, EC 1.14.14.91). Catalysed by trans-cinnamate 4-monooxygenase: 107616560, 107608857, 107635198.
* S-Adenosyl-L-methionine + 3-Demethylubiquinone-9 <=> S-Adenosyl-L-homocysteine + Ubiquinone-9 (R07235, EC 2.1.1.64). Catalysed by polyprenyldihydroxybenzoate methyltransferase / 3-demethylubiquinol 3-O-methyltransferase: COQ3.
* 2-Polyprenyl-6-methoxyphenol + Oxygen <=> 2-Polyprenyl-6-methoxy-1,4-benzoquinone + H2O (R08773, EC 1.14.13.-). Catalysed by 4-hydroxy-3-polyprenylbenzoate 5-hydroxylase / 2-methoxy-6-polyprenylphenol 4-hydroxylase: 107639614, 107639529.
* 2-Polyprenyl-6-methoxy-1,4-benzoquinone + S-Adenosyl-L-methionine <=> 2-Polyprenyl-3-methyl-6-methoxy-1,4-benzoquinone + S-Adenosyl-L-homocysteine (R08774). Catalysed by 2-methoxy-6-polyprenyl-1,4-benzoquinol methylase: 107618882.

## Modules complete in this genome
* Tocopherol/tocotorienol biosynthesis, homogentisate + phytyl/geranylgeranyl-PP => tocopherol/tocotorienol (M00112)
* Phylloquinone biosynthesis, chorismate (+ phytyl-PP) => phylloquinol (M00932)
* Plastoquinone biosynthesis, homogentisate + solanesyl-PP => plastoquinol (M00933)
